Cyanoamino acid metabolism - Rothia amarae
KEGG pathway rama00460
Organism: Rothia amarae (Prokaryotes > Bacteria > Actinomycetota > Rothia)
Projected from a reference pathway through KEGG orthologs, so not all of it need apply to this organism.
Class: Metabolism > Metabolism of other amino acids

Reactions:
  Formamide => Ammonia. Formamide + H2O <=> Formate + Ammonia (R00524, EC 3.5.1.49). Catalysed by formamidase: IDM48_00710.
  L-Asparagine => L-Aspartate. L-Asparagine + H2O <=> L-Aspartate + Ammonia (R00485, EC 3.5.1.1). Catalysed by L-asparaginase: IDM48_09910.
  Glycine <=> L-Serine. 5,10-Methylenetetrahydrofolate + Glycine + H2O <=> Tetrahydrofolate + L-Serine (R00945, EC 2.1.2.1). Catalysed by glycine hydroxymethyltransferase: IDM48_09120.

Compounds on the reference map, across all species:
Ammonia; Glycine; L-Aspartate; L-Serine; L-Phenylalanine; L-Tyrosine; L-Cysteine; L-Asparagine; L-Valine; Glutamate; L-Isoleucine; Formamide; Mandelonitrile; Prunasin; Hydrogen cyanide; Alanine; Linamarin; 3-Cyano-L-alanine; Acetone cyanohydrin; N-Hydroxy-L-tyrosine; (E)-2-Methylpropanal oxime; (S)-4-Hydroxymandelonitrile; (E)-4-Hydroxyphenylacetaldoxime; Dhurrin; 3-Aminopropiononitrile; gamma-Glutamyl-beta-cyanoalanine; alpha-Aminopropiononitrile; gamma-Amino-gamma-cyanobutanoate; gamma-Glutamyl-beta-aminopropiononitrile; Amygdalin; Lotaustralin; N,N-Dihydroxy-L-tyrosine; Phenylacetonitrile; (Z)-Phenylacetaldehyde oxime; (2R)-2-Hydroxy-2-methylbutanenitrile; (E)-2-Methylbutanal oxime; N-Hydroxy-L-phenylalanine; (E)-Phenylacetaldoxime; N,N-Dihydroxy-L-phenylalanine; N-Hydroxy-L-isoleucine; N,N-Dihydroxy-L-isoleucine; (Z)-2-Methylbutanal oxime; N-Hydroxy-L-valine; N,N-Dihydroxy-L-valine; (Z)-2-Methylpropanal oxime

Related pathways:
  Alanine, aspartate and glutamate metabolism; Glycine, serine and threonine metabolism; Cysteine and methionine metabolism; Valine, leucine and isoleucine biosynthesis; Tyrosine metabolism; Phenylalanine metabolism; beta-Alanine metabolism; Selenocompound metabolism; D-Amino acid metabolism; Glutathione metabolism; Nitrogen metabolism
